LPS core biosynthesis in Syntrophobacter fumaroxidans MPOB

Class: Bacterial outer membrane biogenesis. Proteins placed by automatic annotation (unreviewed entries).

Member: lipid IVA 3-deoxy-D-manno-octulosonic acid transferase (EC 2.4.99.12). Genes: Sfum_2474 (A0LL52), Sfum_3752 (A0LPS0)
  lipid IVA (E. coli) + CMP-3-deoxy-beta-D-manno-octulosonate = alpha-Kdo-(2->6)-lipid IVA (E. coli) + CMP + H(+) [RHEA:28066]
